AGORA2 Prevotella histicola F0411, a genome-scale metabolic model of Prevotella histicola F0411: subsystems with one or two reactions
Reactions are grouped by the subsystem they have in other AGORA2 strains.

Aminobenzoate degradation
- 4-nitrophenyl phosphate(2-) + H2O => H+ + phosphate + 4-Hydroxynitrobenzene, p-Nitrophenol in the cytoplasm. 4-Nitrophenyl phosphate phosphohydrolase (EC 3.1.3.1, 3.1.3.2, 3.1.3.41), encoded by HMPREF9138_RS05970.

Pentose and glucuronate interconversions
- D-ribulose 5-phosphate(2-) <=> D-Arabinose 5-phosphate in the cytoplasm. arabinose-5-phosphate isomerase (EC 5.3.1.13), encoded by HMPREF9138_RS02165.

Biotin metabolism
- L-alanine + H+ + Pimeloyl-CoA <=> 8-Amino-7-oxononanoate + CO2 + CoA in the cytoplasm. 8-amino-7-oxononanoate synthase (EC 2.3.1.47), encoded by HMPREF9138_RS01985.

Beta-alanine metabolism
- L-aspartate + H+ => beta-alanine + CO2 in the cytoplasm. Aspartate 1-Decarboxylase (EC 4.1.1.11, 4.1.1.15), encoded by HMPREF9138_RS02565.

Butanoate metabolism
- ATP + Butyrate <=> ADP + Butanoyl phosphate in the cytoplasm. Butyrate kinase, reversible (EC 2.7.2.7), encoded by HMPREF9138_RS02065.
- Butanoyl-CoA + phosphate <=> Butanoyl phosphate + CoA in the cytoplasm. Phosphate butyryltransferase (EC 2.3.1.19), encoded by HMPREF9138_RS02070.

Nucleotide sugar metabolism
- dTTP + D-Glucose 1-phosphate + H+ => dTDP-glucose(2-) + Diphosphate in the cytoplasm. Glucose-1-Phosphate Thymidylyltransferase (EC 2.7.7.24), encoded by HMPREF9138_RS02100.
- dTDP-glucose(2-) => dTDP-4-dehydro-6-deoxy-alpha-D-glucose(2-) + H2O in the cytoplasm. DTDPglucose 4, 6-Dehydratase (EC 4.2.1.46), encoded by HMPREF9138_RS08530 or HMPREF9138_RS05920.

Urea cycle
- L-Glutamate 5-semialdehyde => 1-Pyrroline-5-carboxylate + H2O + H+ in the cytoplasm. L-Glutamate 5-Semialdehyde Dehydratase (Spontaneous), no gene assigned.

tRNA Charging
- ATP + L-glutamate + tRNA (Glu) => AMP + L-Glutamyl-tRNA(Glu) + Diphosphate in the cytoplasm. Glutamyl-tRNA synthetase (EC 6.1.1.17), encoded by HMPREF9138_RS00120.

Tetrahydrobiopterin metabolism
- GTP + H2O => 7,8-dihydroneopterin 3-triphosphate(4-) + Formate + H+ in the cytoplasm. GTP Cyclohydrolase I (EC 3.5.4.16), encoded by HMPREF9138_RS00915.

Miscellaneous
- CO2 + H2O <=> H+ + Bicarbonate in the cytoplasm. Carboxylic Acid Dissociation (EC 4.2.1.1), encoded by HMPREF9138_RS09020.

Inositol phosphate metabolism
- 1D-myo-inositol 1-phosphate(2-) <=> D-Glucose 6-phosphate in the cytoplasm. Myo-inositol-1-phosphate isomerase (EC 5.5.1.4), encoded by HMPREF9138_RS09520.

Nitrogen metabolism
- H+ + Nitrous oxide + NADH => H2O + Nitrogen + NAD+ in the cytoplasm. Nitrogen:(NAD) oxidoreductase (N2O-forming) (EC 1.7.2.4), encoded by HMPREF9138_RS07035.
- 16 ATP + 8 Reduced ferredoxin + 16 H2O + 2 Nitrogen => 16 ADP + 8 Oxidized ferredoxin + 2 Hydrogen + 12 H+ + 4 Ammonium + 16 phosphate in the cytoplasm. Nitrogenase (EC 1.19.6.1), no gene assigned.

Unassigned
- H+ + Oxaloacetate => CO2 + Pyruvate in the cytoplasm. Oxaloacetate Decarboxylase (EC 1.1.1.38, 1.1.1.40, 4.1.1.-, 4.1.1.3), encoded by HMPREF9138_RS04400.
- ATP + D-glycerate => 3-Phospho-D-glycerate + ADP + H+ in the cytoplasm. ATP:(R)-Glycerate 3-Phosphotransferase Ec:2.7.1.31, encoded by HMPREF9138_RS03635.

Glyoxylate and dicarboxylate metabolism
- 2-phosphonatoglycolate(3-) + H2O => glycolate + phosphate in the cytoplasm. Phosphoglycolate Phosphatase (EC 3.1.3.18), encoded by HMPREF9138_RS09515 or HMPREF9138_RS03260 or HMPREF9138_RS08875.

Oxidative phosphorylation
- H2O + Diphosphate => H+ + 2 phosphate in the cytoplasm. Inorganic Diphosphatase (EC 3.6.1.1), no gene assigned.
- H2O + triphosphate(5-) => H+ + phosphate + Diphosphate in the cytoplasm. Inorganic Triphosphatase (EC 3.6.1.25), no gene assigned.

Heme synthesis
- 3 O2 + 2 Protoporphyrinogen IX => 6 H2O + 2 Protoporphyrin in the cytoplasm. protoporphyrin hydrolase (EC 1.3.3.4), encoded by HMPREF9138_RS04130.

Others
- NADP+ + Protein dithiol <=> H+ + NADPH + Protein disulfide in the cytoplasm. NADPH protein-disulfide oxidoreductase, encoded by HMPREF9138_RS00805.
- H2O + Peptide-L-methionine + Oxidized thioredoxin <=> Peptide-L-methionine (R)-S-oxide + Reduced thioredoxin in the cytoplasm. Peptide-methionine thioredoxin-disulfide S-oxidoreductase, encoded by HMPREF9138_RS05990.

ROS detoxification
- Hydrogen peroxide + Reduced thioredoxin => 2 H2O + Oxidized thioredoxin in the cytoplasm. hydrogen peroxide reductase (thioredoxin) (EC 1.11.1.7), encoded by HMPREF9138_RS00835 or HMPREF9138_RS06100.

Sulfur metabolism
- H+ + NADPH + Oxidized thioredoxin <=> NADP+ + Reduced thioredoxin in the cytoplasm. Thioredoxin reductase (EC 1.8.1.9), encoded by HMPREF9138_RS05985.